Lysine degradation - Polaribacter pectinis
KEGG pathway ppec00310
Organism: Polaribacter pectinis (Prokaryotes > Bacteria > Bacteroidota > Polaribacter)
Genes are placed on KEGG's reference pathway by orthology. The organism may not use every step.
Only part of this genome's gene assignments is listed here.
Class: Metabolism > Amino acid metabolism

Reactions
  5-Oxopentanoate <=> Glutarate. 5-Oxopentanoate + NAD+ + H2O <=> Glutarate + NADH + H+ (R02401, EC 1.2.1.20). Catalysed by succinate-semialdehyde dehydrogenase / glutarate-semialdehyde dehydrogenase: H9W90_04310.
  Glutaryl-CoA => Crotonoyl-CoA. Glutaryl-CoA + Electron-transferring flavoprotein <=> Crotonoyl-CoA + Reduced electron-transferring flavoprotein + CO2 (R02488, EC 1.3.8.6). Catalysed by glutaryl-CoA dehydrogenase: H9W90_13385.
  Acetoacetyl-CoA => Acetyl-CoA. 2 Acetyl-CoA <=> CoA + Acetoacetyl-CoA (R00238, EC 2.3.1.9). Catalysed by acetyl-CoA C-acetyltransferase: H9W90_02345.
  L-Lysine <=> D-Lysine (R00460, EC 5.1.1.10). Catalysed by amino-acid racemase: H9W90_05025.
  [Dihydrolipoyllysine-residue succinyltransferase] S-glutaryldihydrolipoyllysine => Glutaryl-CoA. Glutaryl-CoA + Enzyme N6-(dihydrolipoyl)lysine <=> CoA + [Dihydrolipoyllysine-residue succinyltransferase] S-glutaryldihydrolipoyllysine (R02571, EC 2.3.1.61). Catalysed by 2-oxoglutarate dehydrogenase E2 component (dihydrolipoamide succinyltransferase): H9W90_07605, odhB (H9W90_11395).
  Enzyme N6-(dihydrolipoyl)lysine => Enzyme N6-(lipoyl)lysine. Enzyme N6-(dihydrolipoyl)lysine + NAD+ <=> Enzyme N6-(lipoyl)lysine + NADH + H+ (R07618, EC 1.8.1.4). Catalysed by dihydrolipoyl dehydrogenase: lpdA (H9W90_02940), lpdA (H9W90_10900).
  4-Trimethylammoniobutanal => 4-Trimethylammoniobutanoate. 4-Trimethylammoniobutanal + NAD+ + H2O <=> 4-Trimethylammoniobutanoate + NADH + H+ (R03283, EC 1.2.1.3). Catalysed by aldehyde dehydrogenase (NAD+): H9W90_09280.
